Glycine biosynthesis in Caminicella sporogenes DSM 14501

Class: Amino-acid biosynthesis. Proteins placed by automatic annotation (unreviewed entries).

Sub-pathway: glycine from L-serine
Step 1 of 1: glycine hydroxymethyltransferase (EC 2.1.2.1). Genes: glyA (SAMN02745883_00909, A0A1M6NJE8)
  (6R)-5,10-methylene-5,6,7,8-tetrahydrofolate + glycine + H2O = (6S)-5,6,7,8-tetrahydrofolate + L-serine [RHEA:15481]
